Two-component system - Marisediminicola antarctica
KEGG pathway mant02020
Organism: Marisediminicola antarctica (Prokaryotes > Bacteria > Actinomycetota > Marisediminicola)
Derived from the reference map by orthology, which does not show that the pathway is active here.
Class: Environmental Information Processing > Signal transduction

## Interactions and regulation (reference wiring, genes placed by orthology)
* Orthophosphate is linked to BHD05_05450 [senX3] (relation type not given).
* BHD05_05450 [senX3] activates BHD05_05455 [regX3] by phosphorylation.
* BHD05_05455 [regX3] induces expression of BHD05_05395 [pstS] and BHD05_05450 [senX3].
* CO is linked to BHD05_07515 [devS] (relation type not given).
* BHD05_07515 [devS] activates BHD05_07520 [devR] by phosphorylation.
* Nitric oxide is linked to BHD05_07515 [devS] (relation type not given).
* BHD05_15245 [mtrB] activates BHD05_15250 [mtrA] by phosphorylation.
* BHD05_15250 [mtrA] induces expression of BHD05_01905 [dnaA].

## Genes
* BHD05_05450: two-component sensor histidine kinase [K07768; EC 2.7.13.3]
* BHD05_05455: DNA-binding response regulator [K07776]
* BHD05_05395: phosphate ABC transporter substrate-binding protein PstS [K02040]
* BHD05_06535: hydroxyisourate hydrolase [K07127; EC 3.5.2.17]
* BHD05_02185: flagellin [K02406]
* BHD05_02180: flagellar biosynthesis protein FliA [K02405]
* BHD05_02265: flagellar motor protein MotA [K02556]
* BHD05_10700: cytochrome oxidase assembly protein [K02259; EC 1.17.99.9]
* BHD05_02545: hypothetical protein [K00692; EC 2.4.1.10]
* BHD05_15245: two-component sensor histidine kinase [K07654; EC 2.7.13.3]
* BHD05_15250: DNA-binding response regulator [K07670]
* BHD05_01905: chromosomal replication initiation protein DnaA [K02313]
* BHD05_07375: iron-binding protein [K11601]
* BHD05_07380: ABC transporter [K11603; EC 7.2.2.5]
* BHD05_07385: hypothetical protein [K11602]
* BHD05_01095: hypothetical protein [K07260; EC 3.4.17.14]
* BHD05_14865: hypothetical protein [K07260; EC 3.4.17.14]
* BHD05_13185: citrate lyase [K01644; EC 4.1.3.34]
* BHD05_02320: carbon storage regulator [K03563]
* BHD05_07515: hypothetical protein [K07682; EC 2.7.13.3]
* BHD05_07520: DNA-binding response regulator [K07695]
* BHD05_00400: hypothetical protein [K02283; EC 7.4.2.8]
* BHD05_07420: pilus assembly protein CpaF [K02283; EC 7.4.2.8]
* BHD05_00395: hypothetical protein [K12510]
* BHD05_07425: type II secretion system protein F [K12510]
* BHD05_07430: pilus assembly protein [K12511]
* BHD05_07135: glutamine synthetase [K01915; EC 6.3.1.2]
* BHD05_09925: glutamine synthetase [K01915; EC 6.3.1.2]
* BHD05_09950: type I glutamate--ammonia ligase [K01915; EC 6.3.1.2]
* BHD05_13325: glutamine synthetase [K01915; EC 6.3.1.2]
* BHD05_15110: glutamine synthetase [K01915; EC 6.3.1.2]
* BHD05_03995: acetyl-CoA acetyltransferase [K00626; EC 2.3.1.9]
* BHD05_08555: acetyl-CoA acetyltransferase [K00626; EC 2.3.1.9]
* BHD05_04535: hypothetical protein [K02650]
* BHD05_01385: cyclic nucleotide-binding protein [K10914]
* BHD05_01035: glutaminase
* BHD05_05810: cytochrome BD ubiquinol oxidase subunit I [K00425; EC 7.1.1.7]
* BHD05_05815: cytochrome d ubiquinol oxidase subunit II [K00426; EC 7.1.1.7]
* BHD05_02025: protein tyrosine phosphatase [K25307; EC 3.1.3.48]
* BHD05_15405: UDP-N-acetylglucosamine 2-epimerase [K01791; EC 5.1.3.14]
